# Pyruvate metabolism - Anaplasma centrale
KEGG pathway acn00620
Organism: Anaplasma centrale (Prokaryotes > Bacteria > Alphaproteobacteria > Anaplasma)
Genes are placed on KEGG's reference pathway by orthology. The organism may not use every step.
Class: Metabolism > Carbohydrate metabolism

[Pyruvate oxidation, pyruvate => acetyl-CoA (module M00307, complete in this genome)]
(1) Pyruvate + Thiamin diphosphate => 2-(alpha-Hydroxyethyl)thiamine diphosphate. Pyruvate + Thiamin diphosphate <=> 2-(alpha-Hydroxyethyl)thiamine diphosphate + CO2 (R00014, EC 1.2.4.1). Catalysed by pyruvate dehydrogenase E1 component subunit alpha: pdhA (ACIS_01167); pyruvate dehydrogenase E1 component subunit beta: pdhB (ACIS_01197).
(2) 2-(alpha-Hydroxyethyl)thiamine diphosphate + Enzyme N6-(lipoyl)lysine <=> [Dihydrolipoyllysine-residue acetyltransferase] S-acetyldihydrolipoyllysine + Thiamin diphosphate (R03270, EC 1.2.4.1). Catalysed by pyruvate dehydrogenase E1 component subunit alpha: pdhA; pyruvate dehydrogenase E1 component subunit beta: pdhB.
(3) [Dihydrolipoyllysine-residue acetyltransferase] S-acetyldihydrolipoyllysine <=> Acetyl-CoA + Enzyme N6-(dihydrolipoyl)lysine. Acetyl-CoA + Enzyme N6-(dihydrolipoyl)lysine <=> CoA + [Dihydrolipoyllysine-residue acetyltransferase] S-acetyldihydrolipoyllysine (R02569, EC 2.3.1.12). Catalysed by pyruvate dehydrogenase E2 component (dihydrolipoyllysine-residue acetyltransferase): pdhC (ACIS_00204).
Alternative to steps 1-3: Pyruvate => Acetyl-CoA. Pyruvate + CoA + NAD+ <=> Acetyl-CoA + CO2 + NADH + H+ (R00209, EC 1.2.1.104). Catalysed by pyruvate dehydrogenase E1 component subunit alpha: pdhA; pyruvate dehydrogenase E1 component subunit beta: pdhB; dihydrolipoyl dehydrogenase: lpdA (ACIS_00543), pdhD (ACIS_01074); pyruvate dehydrogenase E2 component (dihydrolipoyllysine-residue acetyltransferase): pdhC.
(4) Enzyme N6-(dihydrolipoyl)lysine <=> Enzyme N6-(lipoyl)lysine. Enzyme N6-(dihydrolipoyl)lysine + NAD+ <=> Enzyme N6-(lipoyl)lysine + NADH + H+ (R07618, EC 1.8.1.4). Catalysed by dihydrolipoyl dehydrogenase: lpdA, pdhD.

[CAM (Crassulacean acid metabolism), light (module M00169, complete in this genome)]
(1) (S)-Malate <=> Pyruvate + CO2. (S)-Malate + NADP+ <=> Pyruvate + CO2 + NADPH + H+ (R00216, EC 1.1.1.40). Catalysed by malate dehydrogenase (oxaloacetate-decarboxylating)(NADP+): maeB (ACIS_00022).
(2) Pyruvate <=> Phosphoenolpyruvate. ATP + Pyruvate + Orthophosphate <=> AMP + Phosphoenolpyruvate + Diphosphate (R00206, EC 2.7.9.1). Catalysed by pyruvate, orthophosphate dikinase: ppdK (ACIS_01086).

[Further reactions]
Oxaloacetate <=> (S)-Malate. (S)-Malate + NAD+ <=> Oxaloacetate + NADH + H+ (R00342, EC 1.1.1.37). Catalysed by malate dehydrogenase: mdh (ACIS_00745).
(S)-Malate <=> Fumarate. (S)-Malate <=> Fumarate + H2O (R01082, EC 4.2.1.2). Catalysed by fumarate hydratase, class II: fumC (ACIS_00402).

[Modules complete in this genome]
Pyruvate oxidation, pyruvate => acetyl-CoA (M00307)
CAM (Crassulacean acid metabolism), light (M00169)
